MapMan bin: Protein homeostasis > ubiquitin-proteasome system > ubiquitin-fold protein conjugation > UFM conjugation
Species: Brassica napus
Database: MapMan bin assignment (PLAZA 5.0)
Identifier: 19.2.2.6
Parent bin: Protein homeostasis > ubiquitin-proteasome system > ubiquitin-fold protein conjugation
Child terms with annotated genes: Protein homeostasis > ubiquitin-proteasome system > ubiquitin-fold protein conjugation > UFM conjugation > ubiquitin-fold protein (UFM) (2); Protein homeostasis > ubiquitin-proteasome system > ubiquitin-fold protein conjugation > UFM conjugation > UFM-activating E1 protein (4); Protein homeostasis > ubiquitin-proteasome system > ubiquitin-fold protein conjugation > UFM conjugation > UFM-conjugation E2 protein (4); Protein homeostasis > ubiquitin-proteasome system > ubiquitin-fold protein conjugation > UFM conjugation > UFM-ligase E3 protein (2)

Protein homeostasis > ubiquitin-proteasome system > ubiquitin-fold protein conjugation > UFM conjugation > ubiquitin-fold protein (UFM) (2):
- A07p27870
- C06p30860

Protein homeostasis > ubiquitin-proteasome system > ubiquitin-fold protein conjugation > UFM conjugation > UFM-activating E1 protein (4):
A09p67480, A10p04060, C05p03680, C08p51760

Protein homeostasis > ubiquitin-proteasome system > ubiquitin-fold protein conjugation > UFM conjugation > UFM-conjugation E2 protein (4):
A07p11710 A08p26210 C03p74220 C07p17680

Protein homeostasis > ubiquitin-proteasome system > ubiquitin-fold protein conjugation > UFM conjugation > UFM-ligase E3 protein (2):
- A06p20980
- C03p70540
